Bacterial chemotaxis - Magnetovirga frankeli
KEGG pathway mfra02030
Organism: Magnetovirga frankeli (Prokaryotes > Bacteria > other Gammaproteobacteria > Magnetovirga)
Projected from a reference pathway through KEGG orthologs, so not all of it need apply to this organism.
Only part of this genome's gene assignments is listed here.
Class: Cellular Processes > Cell motility

## Interactions and regulation (reference wiring, genes placed by orthology)
* Key: -> activation, -| inhibition, => induced expression, =| repressed expression, --- binding, -+- dissociation, ..> indirect effect, -/- lost interaction, ... state change.
* cheD -> D5125_10135 [mcp]/D5125_15665 [mcp]
* D5125_10135 [mcp]/D5125_15665 [mcp] -> D5125_04385 [cheA]
* the complex of fliN + fliM + fliG ..> pomA/D5125_15960 [motA]

## Genes
* fliG (D5125_12140): flagellar motor switch protein FliG [K02410]
* fliM (D5125_01645): flagellar motor switch protein FliM [K02416]
* fliN (D5125_01640): flagellar motor switch protein FliN [K02417]
* D5125_15960: MotA/TolQ/ExbB proton channel family protein [K02556]
* pomA (D5125_16000): flagellar motor protein PomA [K02556]
* D5125_10135: methyl-accepting chemotaxis protein [K03406]
* D5125_15665: CZB domain-containing protein [K03406]
* D5125_04385: chemotaxis protein CheA [K03407; EC 2.7.13.3]
* cheD (D5125_06125): chemoreceptor glutamine deamidase CheD [K03411; EC 3.5.1.44]
